Polypeptide chain elongation in Botrimarina hoheduenensis

Class: Protein biosynthesis. Proteins placed by automatic annotation (unreviewed entries).

Other members. Genes: efp (Pla111_15820, A0A5C5W6H0)
